L-valine degradation in Anopheles gambiae

Class: Amino-acid degradation. Proteins placed by automatic annotation (unreviewed entries).

Member: 3-hydroxyisobutyrate dehydrogenase (EC 1.1.1.31). Genes: 1276267 (Q7PNN6)
  3-hydroxy-2-methylpropanoate + NAD(+) = 2-methyl-3-oxopropanoate + NADH + H(+) [RHEA:17681]
Member: 3-hydroxyisobutyryl-CoA hydrolase (EC 3.1.2.4). Genes: 1274008 (Q7PH36)
  3-hydroxy-2-methylpropanoyl-CoA + H2O = 3-hydroxy-2-methylpropanoate + CoA + H(+) [RHEA:20888]
